Glycolysis / Gluconeogenesis in unclassified Prevotella (metagenomic species pangenome msp_0257)
Subsystem of Gut microbiome atlas model msp_0257, a genome-scale metabolic model of unclassified Prevotella (metagenomic species pangenome msp_0257). It holds 21 reactions.
The model file names no subsystems; reactions are grouped by the subsystem or pathway that their identifiers have in BiGG, VMH, KEGG or MetaCyc, so a group may be only a fragment of its pathway.

- ATP + CoA + Acetate + H+ → PPi + AMP + Acetyl-CoA in the cytosol. Acetate:CoA ligase (AMP-forming) (EC 6.2.1.1), no gene assigned.
- Acetyl-CoA + Dihydrolipoamide ⇌ CoA + S-Acetyldihydrolipoamide in the cytosol. acetyl-CoA:enzyme N6-(dihydrolipoyl)lysine S-acetyltransferase (EC 2.3.1.12), no gene assigned.
- ATP + Oxaloacetate + H+ → ADP + CO2 + Phosphoenolpyruvate in the cytosol. ATP:oxaloacetate carboxy-lyase (transphosphorylating) (EC 4.1.1.49), no gene assigned.
- ADP + Phosphoenolpyruvate → ATP + Pyruvate in the cytosol. ATP:pyruvate O2-phosphotransferase (EC 2.7.1.40), no gene assigned.
- Pyruvate + TPP + H+ → CO2 + 2-Hydroxyethyl-ThPP in the cytosol. pyruvate:thiamin diphosphate acetaldehydetransferase (EC 1.2.4.1, 2.2.1.6, 4.1.1.1), no gene assigned.
- CoA + Pyruvate + 2 Oxidizedferredoxin → CO2 + Acetyl-CoA + 2 H+ + 2 Reducedferredoxin in the cytosol. pyruvate:ferredoxin 2-oxidoreductase (CoA-acetylating) (EC 1.2.7.1), no gene assigned.
- 2-Phospho-D-glycerate ⇌ H2O + Phosphoenolpyruvate in the cytosol. 2-Phospho-D-glycerate hydro-lyase (EC 4.2.1.11), no gene assigned.
- Glucose-1-phosphate ⇌ D-glucose-6-phosphate in the cytosol. alpha-D-Glucose 1-phosphate 1,6-phosphomutase (EC 5.4.2.2, 5.4.2.5), no gene assigned.
- D-glucose-6-phosphate ⇌ beta-D-Glucose 6-phosphate in the cytosol. alpha-D-Glucose 6-phosphate ketol-isomerase (EC 5.1.3.15, 5.3.1.9), no gene assigned.
- beta-D-Glucose 6-phosphate ⇌ D-fructose-6-phosphate in the cytosol. beta-D-Glucose 6-phosphate ketol-isomerase (EC 5.3.1.9), no gene assigned.
- Glyceraldehyde3-phosphate ⇌ Glycerone-phosphate in the cytosol. D-Glyceraldehyde-3-phosphate ketol-isomerase (EC 5.3.1.1), no gene assigned.
- NAD + Phosphate + Glyceraldehyde3-phosphate ⇌ NADH + 1,3-Bisphospho-D-glycerate in the cytosol. D-Glyceraldehyde-3-phosphate:NAD+ oxidoreductase(phosphorylating) (EC 1.2.1.12, 1.2.1.13, 1.2.1.59), no gene assigned.
- ADP + 1,3-Bisphospho-D-glycerate → ATP + H+ + 3-Phosphoglycerate in the cytosol. ATP:3-phospho-D-glycerate 1-phosphotransferase (EC 2.7.2.3), no gene assigned.
- 2-Phospho-D-glycerate ⇌ 3-Phosphoglycerate in the cytosol. 2-Phospho-D-glycerate 2,3-phosphomutase (EC 5.4.2.1, 5.4.2.4), no gene assigned.
- D-Glucose ⇌ beta-D-Glucose in the cytosol. alpha-D-Glucose 1-epimerase (EC 5.1.3.3), no gene assigned.
- ATP + beta-D-Glucose → ADP + beta-D-Glucose 6-phosphate in the cytosol. ATP:D-glucose 6-phosphotransferase (EC 2.7.1.1, 2.7.1.2), no gene assigned.
- D-Glucose + H+ + Protein N-pros-phosphohistidine → D-glucose-6-phosphate + Protein histidine in the cytosol. Protein-N(pai)-phosphohistidine:sugar N(pai)-phosphotransferase (EC 2.7.1.69), no gene assigned.
- H+ + Salicin + Protein N-pros-phosphohistidine → Salicin-6P + Protein histidine in the cytosol. Protein-N(pai)-phosphohistidine:sugar N(pai)-phosphotransferase (EC 2.7.1.69), no gene assigned.
- H2O + Salicin-6P → beta-D-Glucose 6-phosphate + Saligenin in the cytosol. Salicin 6-phosphate glucohydrolase (EC 3.2.1.86), no gene assigned.
- H+ + Ursin + Protein N-pros-phosphohistidine → Arbutin-6P + Protein histidine in the cytosol. Protein-N(pai)-phosphohistidine:sugar N(pai)-phosphotransferase (EC 2.7.1.69), no gene assigned.
- H2O + Arbutin-6P → Quinol + beta-D-Glucose 6-phosphate in the cytosol. Arbutin 6-phosphate glucohydrolase (EC 3.2.1.86), no gene assigned.